Organism: Arachis duranensis
Source: PlantRegMap
Method: promoter motif matches that lie in conserved elements or pass the FunTFBS conservation filter

Targets with a functional binding site (FunTFBS) (32):
Aradu.41YEJ Aradu.TL9IZ Aradu.6R0BG Aradu.C5DXV Aradu.309HJ Aradu.J43S7 Aradu.SJK47 Aradu.U4UAX Aradu.0DL1W Aradu.A3E1X Aradu.8A03I Aradu.28PH8 Aradu.I78GV Aradu.Z5A2W Aradu.2GN4D Aradu.W25Y7 Aradu.JV4TN Aradu.F8BD1 Aradu.P0FWN Aradu.ESL4G Aradu.V4TIA Aradu.NY6HS Aradu.69JL5 Aradu.Y5HI8 Aradu.924GX
Aradu.RAP3E Aradu.ZFE21 Aradu.M3E8Y Aradu.Q5NNZ Aradu.P3K5R Aradu.HIV2G Aradu.A6W0E

Targets with a motif in a conserved element (104):
Aradu.010SR, Aradu.0EG1Y, Aradu.0TB1D, Aradu.10WDS, Aradu.11V2F, Aradu.14G19, Aradu.15KNS, Aradu.17RL1, Aradu.18HYI, Aradu.1B81U, Aradu.1JP2B, Aradu.2GW9A, Aradu.2RJ2G, Aradu.2U7LY, Aradu.30JD5, Aradu.35DKZ, Aradu.40078, Aradu.43ELJ, Aradu.4L9RG, Aradu.53TXA, Aradu.5474V, Aradu.576NJ, Aradu.643FZ, Aradu.6A6AL, Aradu.6A83W,
Aradu.6I571, Aradu.6V7BJ, Aradu.6WQ84, Aradu.6Y1RT, Aradu.77JWR, Aradu.79DLY, Aradu.79YD1, Aradu.7N7HA, Aradu.7X826, Aradu.80EN4, Aradu.934TY, Aradu.9P11W, Aradu.A68GU, Aradu.AF9V9, Aradu.B29XS, Aradu.BG1SG, Aradu.C73EV, Aradu.CI355, Aradu.DWZ8T, Aradu.E9DCA, Aradu.EG6FJ, Aradu.EP9BX, Aradu.F8T1H, Aradu.FGV5A, Aradu.FZV0G,
Aradu.G1U4G, Aradu.GF9AR, Aradu.GHV73, Aradu.GW1R7, Aradu.H0SGA, Aradu.H1X77, Aradu.H3IZ2, Aradu.H7AQV, Aradu.HD2NG, Aradu.HH067, Aradu.I0M6Z, Aradu.IEK57, Aradu.JNB9C, Aradu.JVP4N, Aradu.K9R11, Aradu.KXB99, Aradu.L13D3, Aradu.L5T1V, Aradu.LN5U5, Aradu.LS7JU, Aradu.M5XB9, Aradu.MM215, Aradu.N9ZS9, Aradu.NCP7U, Aradu.NIR3G,
Aradu.NM5R4, Aradu.NSL0R, Aradu.P5PU5, Aradu.P637A, Aradu.P8SU9, Aradu.P9PLF, Aradu.Q5HZK, Aradu.Q9V1R, Aradu.QF91Q, Aradu.QQI1P, Aradu.R0QSC, Aradu.R0U9B, Aradu.R8B4M, Aradu.SQ8X7, Aradu.SV431, Aradu.T6XVB, Aradu.T78JL, Aradu.TW8JT, Aradu.V4CDP, Aradu.VDI9P, Aradu.VF9SY, Aradu.VYS5C, Aradu.W4N58, Aradu.WJN5K, Aradu.X1LTA,
Aradu.XA0CI, Aradu.Y0QGL, Aradu.Y86ZN, Aradu.ZL56D

Regulon: Aradu.Z1QR7 targets
